Organism: Dokdonia sinensis. Proteins placed by automatic annotation (unreviewed entries).

Other members. Genes: efp (EAX61_11430, A0A3M0G535)

Pathway: polypeptide chain elongation (protein biosynthesis) in Dokdonia sinensis.
